D-gluconate degradation in Planoprotostelium fungivorum

Class: Carbohydrate acid metabolism. Proteins placed by automatic annotation (unreviewed entries).

Member: gluconokinase (EC 2.7.1.12). Genes: PROFUN_03371 (A0A2P6NWB8)
  D-gluconate + ATP = 6-phospho-D-gluconate + ADP + H(+) [RHEA:19433]
